D-glucarate degradation in Pandoraea bronchicola

Class: Carbohydrate acid metabolism. Proteins placed by automatic annotation (unreviewed entries).

Sub-pathway: 2,5-dioxopentanoate from D-glucarate
Step 1 of 2: glucarate dehydratase (EC 4.2.1.40). Genes: PBR20603_01303 (A0A5E5BSF4)
  D-glucarate = 5-dehydro-4-deoxy-D-glucarate + H2O [RHEA:14573]
Step 2 of 2: 5-dehydro-4-deoxyglucarate dehydratase (EC 4.2.1.41). Genes: PBR20603_02602 (A0A5E5BTP8)
  5-dehydro-4-deoxy-D-glucarate + H(+) = 2,5-dioxopentanoate + CO2 + H2O [RHEA:24608]
